Adenosylcobalamin biosynthesis in Vibrio qinghaiensis

Class: Cofactor biosynthesis. Proteins placed by automatic annotation (unreviewed entries).

Sub-pathway: adenosylcobalamin from cob(II)yrinate a,c-diamide
Step 2 of 7: corrinoid adenosyltransferase (EC 2.5.1.17). Genes: cobO (CCZ37_08405, A0A223MYI1)
  2 cob(II)yrinate a,c diamide + reduced [electron-transfer flavoprotein] + 2 ATP = 2 adenosylcob(III)yrinate a,c-diamide + 2 triphosphate + oxidized [electron-transfer flavoprotein] + 3 H(+) [RHEA:11528]
  2 cob(II)alamin + reduced [electron-transfer flavoprotein] + 2 ATP = 2 adenosylcob(III)alamin + 2 triphosphate + oxidized [electron-transfer flavoprotein] + 3 H(+) [RHEA:28671]
Step 5 of 7: adenosylcobinamide-phosphate guanylyltransferase (EC 2.7.7.62); adenosylcobinamide kinase (EC 2.7.1.156). Genes: CCZ37_05390 (A0A223MX27)
  adenosylcob(III)inamide phosphate + GTP + H(+) = adenosylcob(III)inamide-GDP + diphosphate [RHEA:22712]
  adenosylcob(III)inamide + GTP = adenosylcob(III)inamide phosphate + GDP + H(+) [RHEA:15765]
  adenosylcob(III)inamide + ATP = adenosylcob(III)inamide phosphate + ADP + H(+) [RHEA:15769]
Step 7 of 7: adenosylcobinamide-GDP ribazoletransferase (EC 2.7.8.26). Genes: cobS (CCZ37_05385, A0A223MX39)
  alpha-ribazole + adenosylcob(III)inamide-GDP = adenosylcob(III)alamin + GMP + H(+) [RHEA:16049]
  alpha-ribazole 5'-phosphate + adenosylcob(III)inamide-GDP = adenosylcob(III)alamin 5'-phosphate + GMP + H(+) [RHEA:23560]

Not placed at a step:
Other members. Genes: CCZ37_10405 (A0A223MZJ7), cobQ (CCZ37_15270, A0A223N2P5)
